RNA processing > pre-mRNA splicing > U2-type-intron-specific major spliceosome > U4/U6 small nuclear ribonucleoprotein particle (snRNP) > protein factor (PRPF4)
Sequoiadendron giganteum, MapMan bin assignment (PLAZA 5.0)

Identifier: 16.2.1.3.2
Parent bin: RNA processing > pre-mRNA splicing > U2-type-intron-specific major spliceosome > U4/U6 small nuclear ribonucleoprotein particle (snRNP)

Genes assigned to this bin (1):
- SEGI_17823
